Enzyme classification > EC_2 transferases > EC_2.1 transferase transferring one-carbon group
Avicennia marina, MapMan bin assignment (PLAZA 5.0)

Identifier: 50.2.1
Parent bin: Enzyme classification > EC_2 transferases

Genes assigned to this bin (20):
MSTRG.3834, MSTRG.23249, MSTRG.21282, MSTRG.9607, MSTRG.14913, MSTRG.11668, MSTRG.6336, MSTRG.3835, MSTRG.20640, MSTRG.6332, MSTRG.4980, MSTRG.1260, MSTRG.1040, MSTRG.23248, MSTRG.3708, MSTRG.25059, MSTRG.24120, MSTRG.25884, MSTRG.27228, MSTRG.23604
